A KEGG organism pathway
Organism: Secundilactobacillus paracollinoides (Prokaryotes > Bacteria > Bacilli > Secundilactobacillus)
Derived from the reference map by orthology, which does not show that the pathway is active here.

Genes:
- AYR62_03490: uracil-DNA glycosylase [K03648; EC 3.2.2.27]
- AYR62_05125: 3-methyladenine DNA glycosylase [K03652; EC 3.2.2.21]
- AYR62_05735: DNA repair protein [K01247; EC 3.2.2.21]
- AYR62_03940: hypothetical protein [K01246; EC 3.2.2.20]
- AYR62_10415: uracil-DNA glycosylase [K21929; EC 3.2.2.27]
- AYR62_03515: exodeoxyribonuclease III [K01142; EC 3.1.11.2]
- AYR62_05210: deoxyribonuclease IV [K01151; EC 3.1.21.2]
- AYR62_07170: DNA polymerase I [K02335; EC 2.7.7.7]
- AYR62_04815: single-stranded-DNA-specific exonuclease RecJ [K07462; EC 3.1.-.-]
- ligA (AYR62_08075): DNA ligase (NAD(+)) LigA [K01972; EC 6.5.1.2]

The pathway described above: Base excision repair - Secundilactobacillus paracollinoides
KEGG pathway lpd03410
Class: Genetic Information Processing > Replication and repair

Base excision repair (BER) is the predominant DNA damage repair pathway for the processing of small base lesions, derived from oxidation and alkylation damages. BER is normally defined as DNA repair initiated by lesion-specific DNA glycosylases and completed by either of the two sub-pathways: short-patch BER where only one nucleotide is replaced and long-patch BER where 2-13 nucleotides are replaced. Each sub-pathway of BER relies on the formation of protein complexes that assemble at the site of the DNA lesion and facilitate repair in a coordinated fashion. This process of complex formation appears to provide an increase in specificity and efficiency to the BER pathway, thereby facilitating the maintenance of genome integrity by preventing the accumulation of highly toxic repair intermediates.
